# Selenocompound metabolism - Erwinia rhapontici
KEGG pathway erp00450
Organism: Erwinia rhapontici (Prokaryotes > Bacteria > Enterobacteria > Erwinia)
The steps and any description are KEGG's general ones. This genome's genes are matched to them by orthology.
Class: Metabolism > Metabolism of other amino acids

## Reactions
  L-Selenocysteine => L-Alanine + Hydrogen selenide. L-Selenocysteine + Reduced acceptor <=> Hydrogen selenide + L-Alanine + Acceptor (R03599, EC 4.4.1.16). Catalysed by cysteine desulfurase / selenocysteine lyase: sufS (LJN55_10500).
  Hydrogen selenide => Selenophosphoric acid. ATP + Hydrogen selenide + H2O <=> AMP + Selenophosphoric acid + Orthophosphate (R03595, EC 2.7.9.3). Catalysed by selenide, water dikinase: selD (LJN55_12935).
  Selenate => Adenylyl selenate. ATP + Selenate <=> Diphosphate + Adenylyl selenate (R04929, EC 2.7.7.4). Catalysed by sulfate adenylyltransferase subunit 1: cysN (LJN55_18125); sulfate adenylyltransferase subunit 2: cysD (LJN55_18130).
  L-Selenocysteine => L-Selenocystathionine. O-Phosphorylhomoserine + L-Selenocysteine <=> L-Selenocystathionine + Orthophosphate (R04944, EC 2.5.1.48). Catalysed by cystathionine gamma-synthase: metB (LJN55_22365).
  L-Selenocystathionine => Selenohomocysteine. L-Selenocystathionine + H2O <=> Selenohomocysteine + Ammonia + Pyruvate (R04941, EC 4.4.1.13). Catalysed by cysteine-S-conjugate beta-lyase: metC (LJN55_03345); cysteine-S-conjugate beta-lyase: LJN55_13435, LJN55_14045.
  Selenohomocysteine => L-Selenomethionine. Selenohomocysteine + 5-Methyltetrahydropteroyltri-L-glutamate <=> L-Selenomethionine + Tetrahydropteroyltri-L-glutamate (R09365, EC 2.1.1.13, 2.1.1.14). Catalysed by 5-methyltetrahydrofolate--homocysteine methyltransferase: metH (LJN55_21595); 5-methyltetrahydropteroyltriglutamate--homocysteine methyltransferase: LJN55_14585, metE (LJN55_21925).
  L-Selenomethionine => Methaneselenol. L-Selenomethionine + H2O <=> Methaneselenol + Ammonia + 2-Oxobutanoate (R04770, EC 4.4.1.11). Catalysed by methionine-gamma-lyase: LJN55_19055.
  L-Selenomethionine => Selenomethionyl-tRNA(Met). ATP + L-Selenomethionine + tRNA(Met) <=> AMP + Diphosphate + Selenomethionyl-tRNA(Met) (R04773, EC 6.1.1.10). Catalysed by methionyl-tRNA synthetase: metG (LJN55_15445).
  L-Selenocysteine => L-Selenocystathionine. O-Succinyl-L-homoserine + L-Selenocysteine <=> L-Selenocystathionine + Succinate (R04946, EC 2.5.1.48). Catalysed by cystathionine gamma-synthase: metB.
  Selenite => Hydrogen selenide. Hydrogen selenide + 3 NADP+ + 3 H2O <=> Selenite + 3 NADPH + 5 H+ (R03596, EC 1.8.1.9). Catalysed by thioredoxin reductase (NADPH): trxB (LJN55_07430).
  Methylselenic acid => Methaneselenol. 2 NADPH + 2 H+ + Methylselenic acid <=> 2 NADP+ + 2 H2O + Methaneselenol (R09372, EC 1.8.1.9). Catalysed by thioredoxin reductase (NADPH): trxB.
